Organism: Mus musculus
Category: Protein Pathway
Propagated by homology from SMP0111873

Description
Protein synthesis is an essential life process that builds the important large amino acid macromolecules that function as enzymes, antibodies, and cellular structural components. Although synthesis begins with the transcription of DNA into RNA, this pathway depicts the reactions that occur during translation. Transcribed messenger RNA (mRNA), which contains the genetic code to direct protein synthesis, is transported out of the nucleus and becomes bound to ribosomes in the cytoplasm or endoplasmic reticulum. The amino acids required to assemble polypeptide chains are delivered to the ribosomes using transfer RNA (tRNA). Each tRNA molecule has both a binding site for a specific amino acid and a three-nucleotide sequence called the anticodon that forms three complementary base pairs with an mRNA codon. Charging or loading the appropriate amino acid onto its tRNA is carried out by an aminoacyl-tRNA synthetase (aaRS or ARS), also called tRNA-ligase. This enzyme catalyzes the esterification of an amino acid to one of all its compatible tRNAs to form an aminoacyl-tRNA. Each of the twenty amino acids has a corresponding aa-tRNA made by a specific aminoacyl-tRNA synthetase. Ribosomes match the anticodons of the charged tRNA molecules with successive codons of the mRNA. After a match is found, the ribosome transfers the amino acid from the matching tRNA onto the growing peptide chain via a reaction termed peptide condensation, and the tRNAs, no longer carrying amino acids, are released.

Proteins
60S ribosomal protein L14 (Rpl14, Q9CR57); 60S ribosomal protein L15 (Rpl15, Q9CZM2); 60S ribosomal protein L13 (Rpl13, P47963); 60S ribosomal protein L13a (Rpl13a, P19253); 60S ribosomal protein L18a (Rpl18a, P62717); 60S ribosomal protein L17 (Rpl17, Q9CPR4); 60S ribosomal protein L12 (Rpl12, P35979); 60S ribosomal protein L11 (Rpl11, Q9CXW4); 60S ribosomal protein L10 (Rpl10, Q6ZWV3); 60S ribosomal protein L10a (Rpl10a, P53026); 60S ribosomal protein L27a (Rpl27a, P14115); 60S ribosomal protein L26 (Rpl26, P61255); 60S ribosomal protein L24 (Rpl24, Q8BP67); 60S ribosomal protein L23 (Rpl23, P62830); 60S ribosomal protein L27 (Rpl27, P61358); 60S ribosomal protein L18 (Rpl18, P35980); 60S ribosomal protein L23a (Rpl23a, P62751); 60S ribosomal protein L22 (Rpl22, P67984); 60S ribosomal protein L21 (Rpl21, O09167); 60S ribosomal protein L19 (Rpl19, P84099); 60S ribosomal protein L36 (Rpl36, P47964); 60S ribosomal protein L36a (Rpl36a, P83882); 60S ribosomal protein L35 (Rpl35, Q6ZWV7); 60S ribosomal protein L35a (Rpl35a, O55142); 60S ribosomal protein L29 (Rpl29, P47915); 60S ribosomal protein L28 (Rpl28, P41105); 60S ribosomal protein L34 (Rpl34, Q9D1R9); 60S ribosomal protein L32 (Rpl32, P62911); 60S ribosomal protein L31 (Rpl31, P62900); 60S ribosomal protein L30 (Rpl30, P62889); 60S acidic ribosomal protein P1 (Rplp1, P47955); 60S acidic ribosomal protein P0 (Rplp0, P14869); 60S ribosomal protein L41 (Rpl41, P62947); 60S ribosomal protein L37 (Rpl37, Q9D823); 60S ribosomal protein L37a (Rpl37a, P61514); Ubiquitin-60S ribosomal protein L40 (Uba52, P62984); 60S ribosomal protein L39 (Rpl39, P62892); 60S ribosomal protein L38 (Rpl38, Q9JJI8); 60S ribosomal protein L7a (Rpl7a, P12970); 60S ribosomal protein L6 (Rpl6, P47911); 60S ribosomal protein L5 (Rpl5, P47962); 60S ribosomal protein L9 (Rpl9, P51410); 60S ribosomal protein L8 (Rpl8, P62918); 60S ribosomal protein L7 (Rpl7, P14148); 60S ribosomal protein L4 (Rpl4, Q9D8E6); 60S ribosomal protein L3 (Rpl3, P27659); 40S ribosomal protein S8 (Rps8, P62242); 40S ribosomal protein S7 (Rps7, P62082); 40S ribosomal protein S3a (Rps3a1, P97351); 40S ribosomal protein S3 (Rps3, P62908); 40S ribosomal protein S2 (Rps2, P25444); 60S acidic ribosomal protein P2 (Rplp2, P99027); 40S ribosomal protein S6 (Rps6, P62754); 40S ribosomal protein S5 (Rps5, P97461); 40S ribosomal protein S4, X isoform (Rps4x, P62702); 40S ribosomal protein S17 (Rps17, P63276); 40S ribosomal protein S13 (Rps13, P62301); 40S ribosomal protein S12 (Rps12, P63323); 40S ribosomal protein S11 (Rps11, P62281); 40S ribosomal protein S10 (Rps10, P63325); 40S ribosomal protein S16 (Rps16, P14131); 40S ribosomal protein S15a (Rps15a, P62245); 40S ribosomal protein S15 (Rps15, P62843); 40S ribosomal protein S14 (Rps14, P62264); 40S ribosomal protein S9 (Rps9, Q6ZWN5); 40S ribosomal protein S24 (Rps24, P62849); 40S ribosomal protein S23 (Rps23, P62267); 40S ribosomal protein S21 (Rps21, Q9CQR2); 40S ribosomal protein S20 (Rps20, P60867); 40S ribosomal protein S28 (Rps28, P62858); 40S ribosomal protein S27 (Rps27, Q6ZWU9); 40S ribosomal protein S26 (Rps26, P62855); 40S ribosomal protein S25 (Rps25, P62852); 40S ribosomal protein S19 (Rps19, Q9CZX8); 40S ribosomal protein S18 (Rps18, P62270); Receptor of activated protein C kinase 1 (Rack1, P68040); Leucine--tRNA ligase, cytoplasmic (Lars1, Q8BMJ2); 40S ribosomal protein SA (Rpsa, P14206); 40S ribosomal protein S30 (Fau, P62862); 40S ribosomal protein S29 (Rps29, P62274)

Metabolites
Adenosine monophosphate; Adenosine triphosphate; L-Leucine; Pyrophosphate

Reactions and transport
1. Adenosine triphosphate + tRNA(Leu) + L-Leucine => Adenosine monophosphate + L-Leucyl-tRNA(Leu) + Pyrophosphate; catalysed by Leucine--tRNA ligase, cytoplasmic (Lars1); in Cytoplasm
2. Large 60S Ribosomal Subunit (Mus musculus)_Small 40S Ribosomal Subunit (Mus musculus)_mRNA (Rps14, Rps3, Rps8, Rpsa, Rps27, Rps15a, Rps10, Rps4x, Rps23, Rps9, Rps16, Rps21, Rps12, Rps25, Rps6, Rps19, Rps2, Rps18, Rack1, Rps7, Fau, Rps3a1, Rps11, Rps15, Rps28, Rps17, Rps5, Rps24, Rps29, Rps20, Rps26, Rps13, Rpl13a, Uba52, Rpl18, Rplp2, Rpl27, Rpl31, Rplp0, Rpl34, Rpl8, Rpl21, Rpl37, Rpl26, Rpl10a, Rpl5, Rpl36a, Rpl4, Rpl18a, Rpl35a, Rpl7a, Rpl22, Rpl38, Rpl11, Rpl29, Rpl23, Rplp1, Rpl14, Rpl9, Rpl27a, Rpl30, Rpl12, Rpl39, Rpl24, Rpl19, Rpl36, Rpl7, Rpl13, Rpl32, Rpl41, Rpl6, Rpl3, Rpl17, Rpl28, Rpl37a, Rpl15, Rpl10, Rpl23a, Rpl35) + L-Leucyl-tRNA(Leu) => L-Leucyl-tRNA(Leu)_Large 60S Ribosomal Subunit (Mus musculus)_Small 40S Ribosomal Subunit (Mus musculus)_mRNA (Rps14, Rps3, Rps8, Rpsa, Rps27, Rps15a, Rps10, Rps4x, Rps23, Rps9, Rps16, Rps21, Rps12, Rps25, Rps6, Rps19, Rps2, Rps18, Rack1, Rps7, Fau, Rps3a1, Rps11, Rps15, Rps28, Rps17, Rps5, Rps24, Rps29, Rps20, Rps26, Rps13, Rpl13a, Uba52, Rpl18, Rplp2, Rpl27, Rpl31, Rplp0, Rpl34, Rpl8, Rpl21, Rpl37, Rpl26, Rpl10a, Rpl5, Rpl36a, Rpl4, Rpl18a, Rpl35a, Rpl7a, Rpl22, Rpl38, Rpl11, Rpl29, Rpl23, Rplp1, Rpl14, Rpl9, Rpl27a, Rpl30, Rpl12, Rpl39, Rpl24, Rpl19, Rpl36, Rpl7, Rpl13, Rpl32, Rpl41, Rpl6, Rpl3, Rpl17, Rpl28, Rpl37a, Rpl15, Rpl10, Rpl23a, Rpl35); in Cytoplasm

Linked pathways
Leucine Biosynthesis via L-Leucine

References
PMID 16141072, PMID 21183079, PMID 23806337

Pathway: Protein Synthesis: Leucine (SMP0119316, PW120539)